Organism: Cenchrus purpureus
Source: MapMan bin assignment (PLAZA 5.0)

Component (9):
GWHGAORA049294, GWHGAORA026760, GWHGAORA051114, GWHGAORA019804, GWHGAORA019481, GWHGAORA055084, GWHGAORA038014, GWHGAORA006517, GWHGAORA003059

Component (13):
GWHGAORA002979, GWHGAORA015466, GWHGAORA019080, GWHGAORA019855, GWHGAORA029133, GWHGAORA032977, GWHGAORA037944, GWHGAORA042022, GWHGAORA050726, GWHGAORA051519, GWHGAORA054061, GWHGAORA054111, GWHGAORA057327

MapMan bin: Cytoskeleton organisation > microtubular network > alpha-beta-Tubulin heterodimer
Identifier: 20.1.1
Parent bin: Cytoskeleton organisation > microtubular network
Child terms with annotated genes: Cytoskeleton organisation > microtubular network > alpha-beta-Tubulin heterodimer > component alpha-Tubulin (9); Cytoskeleton organisation > microtubular network > alpha-beta-Tubulin heterodimer > component beta-Tubulin (13)
